A KEGG organism pathway
Organism: Rickettsia canadensis CA410 (Prokaryotes > Bacteria > Alphaproteobacteria > Rickettsia)
The steps and any description are KEGG's general ones. This genome's genes are matched to them by orthology.

[Genes]
RCA_02990: hypothetical protein [K18139]
RCA_00220: membrane protein insertase [K03217]
secE (RCA_00665): preprotein translocase subunit SecE [K03073]
secG (RCA_00380): preprotein translocase subunit SecG [K03075]
secY (RCA_03920): preprotein translocase subunit SecY [K03076]
yajC (RCA_01820): preprotein translocase subunit YajC [K03210]
RCA_01875: preprotein translocase subunit SecA [K03070; EC 7.4.2.8]
RCA_04600: signal recognition particle-docking protein FtsY [K03110]
RCA_00325: preprotein translocase subunit SecB [K03071]
RCA_00945: signal recognition particle protein [K03106; EC 3.6.5.4]

Name of this pathway: Quorum sensing - Rickettsia canadensis CA410
KEGG pathway rcc02024
Class: Cellular Processes > Cellular community - prokaryotes

Quorum sensing (QS) is a regulatory system that allows bacteria to share information about cell density and adjust gene expression accordingly. All QS bacteria produce and release chemical signal molecules called autoinducers (AIs) that increase in concentration as a function of cell density. The most commonly studied AIs belong to one of the following three categories: acylated homoserine lactones, also referred to as AI-1, used by Gram-negative bacteria; peptide signals, used by Gram-positive bacteria; and AI-2, used by both Gram-negative and Gram-positive bacteria. QS can be divided into at least 4 steps: production of AIs by the bacterial cell; release of AIs, either actively or passively, into the surrounding environment; recognition of AIs by specific receptors; and leading to changes in gene regulation once they exceed a threshold concentration. The processes controlled by QS include virulence, competence, conjugation, antibiotic production, motility, sporulation, and biofilm formation.
